EMBL GEMs Psychrobacter phenylpyruvicus DSM 7000 NBRC 102152: Alternate Carbon Metabolism
Organism: Psychrobacter phenylpyruvicus DSM 7000 NBRC 102152
41 reactions and 35 genes.
The model file names no subsystems; reactions are grouped by the subsystem or pathway that their identifiers have in BiGG, VMH, KEGG or MetaCyc, so a group may be only a fragment of its pathway.

1. Arabinose-5-phosphate isomerase, EC 5.3.1.13
   D-Ribulose 5-phosphate <-> D-Arabinose 5-phosphate  (cytosol)
   Genes: WP_028859494.1

2. N-acetylmuramate 6-phosphate hydrolase, EC 4.2.1.126
   N-acetylmuramate 6-phosphate + H2O -> N-Acetyl-D-glucosamine 6-phosphate + D-Lactate  (cytosol)

3. Alcohol dehydrogenase (methanol), EC 1.1.1.244
   Methanol + Nicotinamide adenine dinucleotide <-> Formaldehyde + H+ + Nicotinamide adenine dinucleotide - reduced  (cytosol)
   Genes: WP_028859556.1

4. Alcohol dehydrogenase (glycerol), EC 1.1.1.72
   D-Glyceraldehyde + H+ + Nicotinamide adenine dinucleotide - reduced <-> Glycerol + Nicotinamide adenine dinucleotide  (cytosol)
   Genes: WP_028858048.1 or WP_028859702.1

5. Glycerol kinase, EC 2.7.1.30
   ATP + Glycerol -> ADP + Glycerol 3-phosphate + H+  (cytosol)
   Genes: WP_028858151.1

6. Glycerol-3-phosphate dehydrogenase (NADP), EC 1.1.1.94
   Glycerol 3-phosphate + Nicotinamide adenine dinucleotide phosphate <-> Dihydroxyacetone phosphate + H+ + Nicotinamide adenine dinucleotide phosphate - reduced  (cytosol)
   Genes: WP_028858444.1

7. Alkaline phosphatase, EC 3.1.3.2
   Dihydroxyacetone phosphate + H2O -> Dihydroxyacetone + Phosphate  (cytosol)
   Genes: WP_037031426.1

8. Aldehyde dehydrogenase (acetaldehyde, NAD), EC 1.2.1.5
   Acetaldehyde + H2O + Nicotinamide adenine dinucleotide -> Acetate + 2 H+ + Nicotinamide adenine dinucleotide - reduced  (cytosol)
   Genes: WP_028858829.1 or WP_028858931.1

9. Aldehyde dehydrogenase (acetaldehyde, NADP), EC 1.2.1.5
   Acetaldehyde + H2O + Nicotinamide adenine dinucleotide phosphate -> Acetate + 2 H+ + Nicotinamide adenine dinucleotide phosphate - reduced  (cytosol)
   Genes: WP_028858829.1

10. Aldehyde dehydrogenase (propanal, NADP)
   H2O + Nicotinamide adenine dinucleotide phosphate + Propanal -> 2 H+ + Nicotinamide adenine dinucleotide phosphate - reduced + Propionate (n-C3:0)  (cytosol)
   Genes: WP_028858829.1

11. Acetate-CoA ligase (ADP-forming), EC 6.2.1.13
   ATP + Coenzyme A + Propionate (n-C3:0) -> ADP + Phosphate + Propanoyl-CoA  (cytosol)
   Genes: WP_028859396.1 or WP_037032048.1

12. 2-methylcitrate synthase, EC 2.3.3.5
   H2O + Oxaloacetate + Propanoyl-CoA -> 2-Methylcitrate + Coenzyme A + H+  (cytosol)
   Genes: WP_028858835.1

13. 2-methylcitrate dehydratase, EC 4.2.1.79
   2-Methylcitrate -> Cis-2-Methylaconitate + H2O  (cytosol)

14. 2-methylisocitrate dehydratase, EC 4.2.1.99
   Cis-2-Methylaconitate + H2O <-> Methylisocitrate  (cytosol)
   Genes: WP_028857702.1 or WP_028858475.1 or WP_028858836.1

15. Methylisocitrate lyase, EC 4.1.3.30
   Methylisocitrate <-> Pyruvate + Succinate  (cytosol)
   Genes: WP_028858834.1

16. 3-oxoacid CoA-transferase (Succinyl-CoA: 3-methylbutanoate)
   Succinyl-CoA + 3-Methylbutanoic acid <-> Succinate + Isovaleryl-CoA  (cytosol)
   Genes: WP_028857761.1

17. 4-methyl-2-oxopentaoate dehydrogenase (ferredoxin)
   4-Methyl-2-oxopentanoate + Coenzyme A + Ferredoxin (oxidized form 4:2) <-> CO2 + H+ + Isovaleryl-CoA + Ferredoxin (reduced form 4:2)  (cytosol)

18. 3-methyl-2-oxobutanoate dehydrogenase (ferredoxin)
   3-Methyl-2-oxobutanoate + Coenzyme A + Ferredoxin (oxidized form 4:2) <-> CO2 + H+ + Isobutyryl-CoA + Ferredoxin (reduced form 4:2)  (cytosol)

19. Phosphate acetyltransferase, EC 2.3.1.8
   Phosphate + Propanoyl-CoA -> Coenzyme A + Propanoyl phosphate  (cytosol)
   Genes: WP_028858323.1

20. Propionate kinase, EC 2.7.2.15
   ADP + Propanoyl phosphate <-> ATP + Propionate (n-C3:0)  (cytosol)
   Genes: WP_037031572.1 or WP_051584453.1

21. L-fucose isomerase, EC 5.3.1.3
   D Arabinose <-> D-Ribulose  (cytosol)
   Genes: WP_037031902.1

22. 3,5-cyclic-nucleotide phosphodiesterase
   H2O + Cyclic diguanosine monophosphate -> H+ + 5-Phosphoguanylyl(3->5)guanosine  (cytosol)
   Genes: WP_028859144.1 or WP_028859695.1

23. Fatty acid oxidation (Butanoyl-CoA )
   Butanoyl-CoA + Flavin adenine dinucleotide oxidized + H2O + Nicotinamide adenine dinucleotide -> Acetoacetyl-CoA + Flavin adenine dinucleotide reduced + H+ + Nicotinamide adenine dinucleotide - reduced  (cytosol)
   Genes: WP_028857876.1 and WP_028858633.1

24. Beta-fructofuranosidase, EC 3.2.1.26
   H2O + Sucrose 6-phosphate -> D-Fructose + D-Glucose 6-phosphate  (cytosol)
   Genes: WP_028860001.1

25. Hexokinase (D-fructose:ATP), EC 2.7.1.4
   ATP + D-Fructose -> ADP + D-Fructose 6-phosphate + H+  (cytosol)

26. Mannose-6-phosphate isomerase, EC 5.3.1.8
   D-Mannose 6-phosphate <-> D-Fructose 6-phosphate  (cytosol)
   Genes: WP_028859837.1

27. Xylose isomerase, EC 5.3.1.5
   D-Glucose <-> D-Fructose  (cytosol)

28. Phosphoglucomutase, EC 5.4.2.5
   D-Glucose 1-phosphate <-> D-Glucose 6-phosphate  (cytosol)
   Genes: WP_051584463.1

29. Alpha,alpha-trehalose-phosphate synthase (UDP-forming), EC 2.4.1.15
   D-Glucose 6-phosphate + UDPglucose -> H+ + Alpha,alpha'-Trehalose 6-phosphate + UDP  (cytosol)
   Genes: WP_028859055.1

30. Trehalose-phosphatase, EC 3.1.3.12
   H2O + Alpha,alpha'-Trehalose 6-phosphate -> Phosphate + Trehalose  (cytosol)
   Genes: WP_028859055.1 or WP_051584453.1

31. Alpha,alpha-trehalase, EC 3.2.1.28
   H2O + Trehalose -> 2 D-Glucose  (cytosol)

32. Formyl-CoA Transferase, EC 2.8.3.16
   Formyl-CoA + Oxalate <-> Formate + Oxalyl-CoA  (cytosol)
   Genes: WP_028858847.1

33. Hydroxypyruvate reductase (NADH), EC 1.1.1.81
   H+ + Hydroxypyruvate + Nicotinamide adenine dinucleotide - reduced -> (R)-Glycerate + Nicotinamide adenine dinucleotide  (cytosol)
   Genes: WP_028858355.1

34. Tartronate semialdehyde reductase, EC 1.1.1.60
   2-Hydroxy-3-oxopropanoate + H+ + Nicotinamide adenine dinucleotide - reduced <-> (R)-Glycerate + Nicotinamide adenine dinucleotide  (cytosol)
   Genes: WP_081794428.1

35. Lactaldehyde dehydrogenase, EC 1.2.1.22
   H2O + L-Lactaldehyde + Nicotinamide adenine dinucleotide -> 2 H+ + L-Lactate + Nicotinamide adenine dinucleotide - reduced  (cytosol)
   Genes: WP_028858829.1

36. Lacaldehyde reductase (S-propane-1,2-diol forming), EC 1.1.1.77
   H+ + L-Lactaldehyde + Nicotinamide adenine dinucleotide - reduced <-> (S)-Propane-1,2-diol + Nicotinamide adenine dinucleotide  (cytosol)

37. Phosphoglycolate phosphatase, EC 3.1.3.18
   2-Phosphoglycolate + H2O -> Glycolate + Phosphate  (cytosol)
   Genes: WP_028857709.1

38. Phosphomannomutase, EC 5.4.2.8
   D-Mannose 1-phosphate <-> D-Mannose 6-phosphate  (cytosol)
   Genes: WP_051584463.1

39. Phosphopentomutase, EC 5.4.2, 5.4.2.2, 5.4.2.7
   Alpha-D-Ribose 1-phosphate <-> Alpha-D-Ribose 5-phosphate  (cytosol)
   Genes: WP_051584463.1

40. Sucrose hydrolyzing enzyme, EC 3.2.1.48
   H2O + Sucrose -> D-Fructose + D-Glucose  (cytosol)
   Genes: WP_028860001.1

41. UDPglucose 4-epimerase, EC 5.1.3.2
   UDPglucose <-> UDPgalactose  (cytosol)
   Genes: WP_028859123.1 or WP_037032296.1

Genes: WP_028859494.1, WP_028859396.1, WP_037032048.1, WP_028859556.1, WP_028858048.1, WP_028859702.1, WP_028858829.1, WP_028858931.1, WP_037031426.1, WP_037031902.1, WP_028859144.1, WP_028859695.1, WP_028857876.1, WP_028858633.1, WP_028860001.1, WP_028858847.1, WP_028858444.1, WP_028858151.1, WP_028858355.1, WP_028859837.1, WP_028858834.1, WP_028858835.1, WP_028857702.1, WP_028858475.1, WP_028858836.1, WP_028857761.1, WP_028857709.1, WP_051584463.1, WP_037031572.1, WP_051584453.1, WP_028858323.1, WP_028859055.1, WP_081794428.1, WP_028859123.1, WP_037032296.1